Pathway: Galactose metabolism - Methanothermus fervidus
KEGG pathway mfv00052
Organism: Methanothermus fervidus (Prokaryotes > Archaea > Methanobacteriota > Methanothermus)
Derived from the reference map by orthology, which does not show that the pathway is active here.
Class: Metabolism > Carbohydrate metabolism

[Reactions]
D-Glucose 1-phosphate <=> UDP-glucose. UTP + D-Glucose 1-phosphate <=> Diphosphate + UDP-glucose (R00289, EC 2.7.7.9). Catalysed by UTP--glucose-1-phosphate uridylyltransferase: Mfer_1275.
D-Glucose 1-phosphate <=> alpha-D-Glucose 6-phosphate (R00959, EC 5.4.2.2). Catalysed by phosphomannomutase / phosphoglucomutase: phosphomannomutase (Mfer_0547).
